Organism: Roseovarius mucosus SMR3, genome GCF_002080415.1 (Alphaproteobacteria); 1 of 27 orthologous groups of one pathway present.

- PilF, Type IV pilus assembly pilotin PilF, contains TPR repeats (COG3063): ROSMUCSMR3_RS05580 (WP_081506696.1, 186 aa), ROSMUCSMR3_RS16800 (WP_081508063.1, 996 aa)
Not found in this genome: EpsS (COG6003), FimT (COG4970), GspC (COG3031), GspD (COG1450), GspE (COG2804), GspF (COG1459), GspL (COG4972), GspM (COG3166), GspN (COG6001), GspO (COG1989), GspO (COG2165), GspS (COG6002), ComE (COG4796), PulJ (COG4795), PilO (COG3167), FimV (COG3170), PilA (COG4969), PilE (COG4968), PilJ (COG6004), PilT (COG2805), PilV (COG4967), PilW (COG4966), PilX (COG4726), PilY1 (COG3419), PilX2 (COG6006), PilY2 (COG6005)

Pathway or system: Type II secretion/Type IV pili.
